Organism: Mus musculus (translated from human by orthology)

Regulation collected from pathway and interaction resources:
1. Ncstn (Nicastrin) activates [this gene product] [BioGRID, HINT, HPRD, IntAct, SIGNOR, SPIKE, SignaLink3, Wang; PMID 12857757, 12297508, 18201567, 19376115, 26280335, 26623517, 30598546, 30630874, 33373587, 36272978, 37759382, 38349793, 12471034, 14572442, 15189355, 21071413, 23331499]
2. Hif1a (Hypoxia-inducible factor 1-alpha) induces transcription of [this gene product] [GEREDB, TFactS, TFe, DoRothEA confidence A; PMID 16645044]
3. Yy1 (Transcriptional repressor protein YY1) induces transcription of [this gene product] [ExTRI, NTNU.Curated, TFactS, TRRUST, DoRothEA confidence A; PMID 21443683]

Target: Aph1a
Identifier: Q8BVF7
Protein name: Gamma-secretase subunit APH-1A